One subsystem of EMBL GEMs Leisingera daeponensis DSM 23529, a genome-scale metabolic model of Leisingera daeponensis DSM 23529: 127 reactions and 17 genes.
The model file names no subsystems; reactions are grouped by the subsystem or pathway that their identifiers have in BiGG, VMH, KEGG or MetaCyc, so a group may be only a fragment of its pathway.

- Dodecanoyl-ACP (n-C12:0ACP) + H+ + Phosphate → Acyl carrier protein + Dodecanoly-phosphate (n-C12:0) in the cytosol. Acyl-(acyl carrier protein):phosphate acyltransferase (C12:0), encoded by WP_027243721.1 or (WP_005982462.1 and WP_027243721.1).
- Dodecanoly-phosphate (n-C12:0) + Glycerol 3-phosphate → 1-dodecanoyl-sn-glycerol 3-phosphate + H+ + Phosphate in the cytosol. Acyl-phosphate:glycerol-3-phosphate acyltransferase (C12:0), encoded by WP_027244637.1.
- 1-dodecanoyl-sn-glycerol 3-phosphate + Dodecanoyl-ACP (n-C12:0ACP) → Acyl carrier protein + 1,2-didodecanoyl-sn-glycerol 3-phosphate in the cytosol. 1-tetradecanoyl-sn-glycerol 3-phosphate O-acyltransferase (n-C12:0) (EC 2.3.1.51), no gene assigned.
- CTP + H+ + 1,2-didodecanoyl-sn-glycerol 3-phosphate → CDP-1,2-didodecanoylglycerol + Diphosphate in the cytosol. CDP-diacylglycerol synthetase (n-C12:0) (EC 2.7.7.41), encoded by WP_008556211.1.
- CDP-1,2-didodecanoylglycerol + Glycerol 3-phosphate → CMP + H+ + Phosphatidylglycerophosphate (didodecanoyl, n-C12:0) in the cytosol. Phosphatidylglycerol synthase (n-C12:0) (EC 2.7.8.5), encoded by WP_008554844.1.
- H2O + Phosphatidylglycerophosphate (didodecanoyl, n-C12:0) → Phosphatidylglycerol (didodecanoyl, n-C12:0) + Phosphate in the cytosol. Phosphatidylglycerol phosphate phosphatase (n-C14:0) (EC 3.1.3.27), encoded by WP_027243840.1.
- CDP-1,2-didodecanoylglycerol + L-Serine → CMP + H+ + Phosphatidylserine (didodecanoyl, n-C12:0) in the cytosol. Phosphatidylserine syntase (n-C12:0) (EC 2.7.8.8), no gene assigned.
- H+ + Phosphatidylserine (didodecanoyl, n-C12:0) → CO2 + Phosphatidylethanolamine (didodecanoyl, n-C12:0) in the cytosol. Phosphatidylserine decarboxylase (n-C12:0) (EC 4.1.1.65), encoded by WP_027243822.1.
- Dodecanoly-phosphate (n-C12:0) + H2O → Dodecanoate (n-C12:0) + 2 H+ + Phosphate in the cytosol. Acylphosphatase (C12:0), encoded by WP_027243769.1.
- H+ + Myristoyl-ACP (n-C14:0ACP) + Phosphate → Acyl carrier protein + Tetradecanoyl-phosphate (n-C14:0) in the cytosol. Acyl-(acyl carrier protein):phosphate acyltransferase (C14:0), encoded by WP_027243721.1 or (WP_005982462.1 and WP_027243721.1).
- Glycerol 3-phosphate + Tetradecanoyl-phosphate (n-C14:0) → 1-tetradecanoyl-sn-glycerol 3-phosphate + H+ + Phosphate in the cytosol. Acyl-phosphate:glycerol-3-phosphate acyltransferase (C14:0), encoded by WP_027244637.1.
- 1-tetradecanoyl-sn-glycerol 3-phosphate + Myristoyl-ACP (n-C14:0ACP) → Acyl carrier protein + 1,2-ditetradecanoyl-sn-glycerol 3-phosphate in the cytosol. 1-tetradecanoyl-sn-glycerol 3-phosphate O-acyltransferase (n-C14:0) (EC 2.3.1.51), no gene assigned.
- CTP + H+ + 1,2-ditetradecanoyl-sn-glycerol 3-phosphate → CDP-1,2-ditetradecanoylglycerol + Diphosphate in the cytosol. CDP-diacylglycerol synthetase (n-C14:0) (EC 2.7.7.41), encoded by WP_008556211.1.
- CDP-1,2-ditetradecanoylglycerol + Glycerol 3-phosphate → CMP + H+ + Phosphatidylglycerophosphate (ditetradecanoyl, n-C14:0) in the cytosol. Phosphatidylglycerol synthase (n-C14:0), encoded by WP_008554844.1.
- H2O + Phosphatidylglycerophosphate (ditetradecanoyl, n-C14:0) → Phosphatidylglycerol (ditetradecanoyl, n-C14:0) + Phosphate in the cytosol. Phosphatidylglycerol phosphate phosphatase (n-C14:0), encoded by WP_027243840.1.
- CDP-1,2-ditetradecanoylglycerol + L-Serine → CMP + H+ + Phosphatidylserine (ditetradecanoyl, n-C14:0) in the cytosol. Phosphatidylserine syntase (n-C14:0), no gene assigned.
- H+ + Phosphatidylserine (ditetradecanoyl, n-C14:0) → CO2 + Phosphatidylethanolamine (ditetradecanoyl, n-C14:0) in the cytosol. Phosphatidylserine decarboxylase (n-C14:0), encoded by WP_027243822.1.
- H2O + Tetradecanoyl-phosphate (n-C14:0) → 2 H+ + Phosphate + Tetradecanoate (n-C14:0) in the cytosol. Acylphosphatase (C14:0), encoded by WP_027243769.1.
- H+ + Phosphate + Cis-tetradec-7-enoyl-[acyl-carrier protein] (n-C14:1) → Acyl carrier protein + Tetradecanoyl-phosphate (n-C14:1) in the cytosol. Acyl-(acyl carrier protein):phosphate acyltransferase (C14:1), encoded by WP_027243721.1 or (WP_005982462.1 and WP_027243721.1).
- Glycerol 3-phosphate + Tetradecanoyl-phosphate (n-C14:1) → 1-tetradec-7-enoyl-sn-glycerol 3-phosphate + H+ + Phosphate in the cytosol. Acyl-phosphate:glycerol-3-phosphate acyltransferase (C14:1), encoded by WP_027244637.1.
- 1-tetradec-7-enoyl-sn-glycerol 3-phosphate + Cis-tetradec-7-enoyl-[acyl-carrier protein] (n-C14:1) → Acyl carrier protein + 1,2-ditetradec-7-enoyl-sn-glycerol 3-phosphate in the cytosol. 1-tetradec-7-enoyl-sn-glycerol 3-phosphate O-acyltransferase (n-C14:1) (EC 2.3.1.51), no gene assigned.
- CTP + H+ + 1,2-ditetradec-7-enoyl-sn-glycerol 3-phosphate → CDP-1,2-ditetradec-7-enoylglycerol + Diphosphate in the cytosol. CDP-diacylglycerol synthetase (n-C14:1) (EC 2.7.7.41), encoded by WP_008556211.1.
- CDP-1,2-ditetradec-7-enoylglycerol + Glycerol 3-phosphate → CMP + H+ + Phosphatidylglycerophosphate (ditetradec-7-enoyl, n-C14:1) in the cytosol. Phosphatidylglycerol synthase (n-C14:1), encoded by WP_008554844.1.
- H2O + Phosphatidylglycerophosphate (ditetradec-7-enoyl, n-C14:1) → Phosphatidylglycerol (ditetradec-7-enoyl, n-C14:1) + Phosphate in the cytosol. Phosphatidylglycerol phosphate phosphatase (n-C14:1), encoded by WP_027243840.1.
- H2O + Tetradecanoyl-phosphate (n-C14:1) → 2 H+ + Phosphate + Tetradecenoate (n-C14:1) in the cytosol. Acylphosphatase (C14:1), encoded by WP_027243769.1.
- 2-Acyl-sn-glycero-3-phosphoethanolamine (n-C14:1) + ATP + Tetradecenoate (n-C14:1) → AMP + Phosphatidylethanolamine (ditetradec-7-enoyl, n-C14:1) + Diphosphate in the cytosol. 2-acyl-glycerophospho-ethanolamine acyltransferase (n-C14:1), no gene assigned.
- H+ + Palmitoyl-ACP (n-C16:0ACP) + Phosphate → Acyl carrier protein + Hexadecanoyl-phosphate (n-C16:0) in the cytosol. Acyl-(acyl carrier protein):phosphate acyltransferase (C16:0), encoded by WP_027243721.1 or (WP_005982462.1 and WP_027243721.1).
- Glycerol 3-phosphate + Hexadecanoyl-phosphate (n-C16:0) → 1-hexadecanoyl-sn-glycerol 3-phosphate + H+ + Phosphate in the cytosol. Acyl-phosphate:glycerol-3-phosphate acyltransferase (C16:0), encoded by WP_027244637.1.
- 1-hexadecanoyl-sn-glycerol 3-phosphate + Palmitoyl-ACP (n-C16:0ACP) → Acyl carrier protein + 1,2-dihexadecanoyl-sn-glycerol 3-phosphate in the cytosol. 1-hexadecanoyl-sn-glycerol 3-phosphate O-acyltransferase (n-C16:0) (EC 2.3.1.51), encoded by WP_008553401.1.
- CTP + H+ + 1,2-dihexadecanoyl-sn-glycerol 3-phosphate → CDP-1,2-dihexadecanoylglycerol + Diphosphate in the cytosol. CDP-diacylglycerol synthetase (n-C16:0) (EC 2.7.7.41), encoded by WP_008556211.1.
- CDP-1,2-dihexadecanoylglycerol + Glycerol 3-phosphate → CMP + H+ + Phosphatidylglycerophosphate (dihexadecanoyl, n-C16:0) in the cytosol. Phosphatidylglycerol synthase (n-C16:0) (EC 2.7.8.5), encoded by WP_008554844.1.
- H2O + Phosphatidylglycerophosphate (dihexadecanoyl, n-C16:0) → Phosphatidylglycerol (dihexadecanoyl, n-C16:0) + Phosphate in the cytosol. Phosphatidylglycerol phosphate phosphatase (n-C16:0) (EC 3.1.3.27), encoded by WP_027243840.1.
- CDP-1,2-dihexadecanoylglycerol + L-Serine → CMP + H+ + Phosphatidylserine (dihexadecanoyl, n-C16:0) in the cytosol. Phosphatidylserine syntase (n-C16:0) (EC 2.7.8.8), encoded by WP_008553508.1.
- H+ + Phosphatidylserine (dihexadecanoyl, n-C16:0) → CO2 + Phosphatidylethanolamine (dihexadecanoyl, n-C16:0) in the cytosol. Phosphatidylserine decarboxylase (n-C16:0) (EC 4.1.1.65), encoded by WP_027243822.1.
- H2O + Hexadecanoyl-phosphate (n-C16:0) → 2 H+ + Hexadecanoate (n-C16:0) + Phosphate in the cytosol. Acylphosphatase (C16:0), encoded by WP_027243769.1.
- H+ + Cis-hexadec-9-enoyl-[acyl-carrier protein] (n-C16:1) + Phosphate → Acyl carrier protein + Hexadecanoyl-phosphate (n-C16:1) in the cytosol. Acyl-(acyl carrier protein):phosphate acyltransferase (C16:1), encoded by WP_027243721.1 or (WP_005982462.1 and WP_027243721.1).
- Glycerol 3-phosphate + Hexadecanoyl-phosphate (n-C16:1) → 1-hexadec-9-enoyl-sn-glycerol 3-phosphate + H+ + Phosphate in the cytosol. Acyl-phosphate:glycerol-3-phosphate acyltransferase (C16:1), encoded by WP_027244637.1.
- 1-hexadec-9-enoyl-sn-glycerol 3-phosphate + Cis-hexadec-9-enoyl-[acyl-carrier protein] (n-C16:1) → Acyl carrier protein + 1,2-dihexadec-9-enoyl-sn-glycerol 3-phosphate in the cytosol. 1-hexadec-7-enoyl-sn-glycerol 3-phosphate O-acyltransferase (n-C16:1) (EC 2.3.1.51), no gene assigned.
- CTP + H+ + 1,2-dihexadec-9-enoyl-sn-glycerol 3-phosphate → CDP-1,2-dihexadec-9-enoylglycerol + Diphosphate in the cytosol. CDP-diacylglycerol synthetase (n-C16:1) (EC 2.7.7.41), encoded by WP_008556211.1.
- CDP-1,2-dihexadec-9-enoylglycerol + Glycerol 3-phosphate → CMP + H+ + Phosphatidylglycerophosphate (dihexadec-9-enoyl, n-C16:1) in the cytosol. Phosphatidylglycerol synthase (n-C16:1) (EC 2.7.8.5), encoded by WP_008554844.1.
- H2O + Phosphatidylglycerophosphate (dihexadec-9-enoyl, n-C16:1) → Phosphatidylglycerol (dihexadec-9-enoyl, n-C16:1) + Phosphate in the cytosol. Phosphatidylglycerol phosphate phosphatase (n-C16:1) (EC 3.1.3.27), encoded by WP_027243840.1.
- CDP-1,2-dihexadec-9-enoylglycerol + L-Serine → CMP + H+ + Phosphatidylserine (dihexadec-9-enoyl, n-C16:1) in the cytosol. Phosphatidylserine syntase (n-C16:1) (EC 2.7.8.8), no gene assigned.
- H+ + Phosphatidylserine (dihexadec-9-enoyl, n-C16:1) → CO2 + Phosphatidylethanolamine (dihexadec-9enoyl, n-C16:1) in the cytosol. Phosphatidylserine decarboxylase (n-C16:1) (EC 4.1.1.65), encoded by WP_027243822.1.
- H2O + Hexadecanoyl-phosphate (n-C16:1) → 2 H+ + Hexadecenoate (n-C16:1) + Phosphate in the cytosol. Acylphosphatase (C16:1), encoded by WP_027243769.1.
- H+ + Octadecanoyl-ACP (n-C18:0ACP) + Phosphate → Acyl carrier protein + Octadecanoyl-phosphate (n-C18:0) in the cytosol. Acyl-(acyl carrier protein):phosphate acyltransferase (C18:0), encoded by WP_027243721.1 or (WP_005982462.1 and WP_027243721.1).
- Glycerol 3-phosphate + Octadecanoyl-phosphate (n-C18:0) → 1-octadecanoyl-sn-glycerol 3-phosphate + H+ + Phosphate in the cytosol. Acyl-phosphate:glycerol-3-phosphate acyltransferase (C18:0), encoded by WP_027244637.1.
- 1-octadecanoyl-sn-glycerol 3-phosphate + Octadecanoyl-ACP (n-C18:0ACP) → Acyl carrier protein + 1,2-dioctadecanoyl-sn-glycerol 3-phosphate in the cytosol. 1-octadecanoyl-sn-glycerol 3-phosphate O-acyltransferase (n-C18:0) (EC 2.3.1.51), no gene assigned.
- CTP + H+ + 1,2-dioctadecanoyl-sn-glycerol 3-phosphate → CDP-1,2-dioctadecanoylglycerol + Diphosphate in the cytosol. CDP-diacylglycerol synthetase (n-C18:0) (EC 2.7.7.41), encoded by WP_008556211.1.
- CDP-1,2-dioctadecanoylglycerol + Glycerol 3-phosphate → CMP + H+ + Phosphatidylglycerophosphate (dioctadecanoyl, n-C18:0) in the cytosol. Phosphatidylglycerol synthase (n-C18:0) (EC 2.7.8.5), encoded by WP_008554844.1.
- H2O + Phosphatidylglycerophosphate (dioctadecanoyl, n-C18:0) → Phosphatidylglycerol (dioctadecanoyl, n-C18:0) + Phosphate in the cytosol. Phosphatidylglycerol phosphate phosphatase (n-C18:0) (EC 3.1.3.27), encoded by WP_027243840.1.
- CDP-1,2-dioctadecanoylglycerol + L-Serine → CMP + H+ + Phosphatidylserine (dioctadecanoyl, n-C18:0) in the cytosol. Phosphatidylserine syntase (n-C18:0) (EC 2.7.8.8), encoded by WP_008553508.1.
- H+ + Phosphatidylserine (dioctadecanoyl, n-C18:0) → CO2 + Phosphatidylethanolamine (dioctadecanoyl, n-C18:0) in the cytosol. Phosphatidylserine decarboxylase (n-C18:0) (EC 4.1.1.65), encoded by WP_027243822.1.
- H2O + Octadecanoyl-phosphate (n-C18:0) → 2 H+ + Octadecanoate (n-C18:0) + Phosphate in the cytosol. Acylphosphatase (C18:0), encoded by WP_027243769.1.
- H+ + Cis-octadec-11-enoyl-[acyl-carrier protein] (n-C18:1) + Phosphate → Acyl carrier protein + Octadecanoyl-phosphate (n-C18:1) in the cytosol. Acyl-(acyl carrier protein):phosphate acyltransferase (C18:1), encoded by WP_027243721.1 or (WP_005982462.1 and WP_027243721.1).
- Glycerol 3-phosphate + Octadecanoyl-phosphate (n-C18:1) → 1-octadec-11-enoyl-sn-glycerol 3-phosphate + H+ + Phosphate in the cytosol. Acyl-phosphate:glycerol-3-phosphate acyltransferase (C18:1), encoded by WP_027244637.1.
- 1-octadec-11-enoyl-sn-glycerol 3-phosphate + Cis-octadec-11-enoyl-[acyl-carrier protein] (n-C18:1) → Acyl carrier protein + 1,2-dioctadec-11-enoyl-sn-glycerol 3-phosphate in the cytosol. 1-octadec-7-enoyl-sn-glycerol 3-phosphate O-acyltransferase (n-C18:1) (EC 2.3.1.51), no gene assigned.
- CTP + H+ + 1,2-dioctadec-11-enoyl-sn-glycerol 3-phosphate → CDP-1,2-dioctadec-11-enoylglycerol + Diphosphate in the cytosol. CDP-diacylglycerol synthetase (n-C18:1) (EC 2.7.7.41), encoded by WP_008556211.1.
- CDP-1,2-dioctadec-11-enoylglycerol + Glycerol 3-phosphate → CMP + H+ + Phosphatidylglycerophosphate (dioctadec-11-enoyl, n-C18:1) in the cytosol. Phosphatidylglycerol synthase (n-C18:1) (EC 2.7.8.5), encoded by WP_008554844.1.
- H2O + Phosphatidylglycerophosphate (dioctadec-11-enoyl, n-C18:1) → Phosphatidylglycerol (dioctadec-11-enoyl, n-C18:1) + Phosphate in the cytosol. Phosphatidylglycerol phosphate phosphatase (n-C18:1) (EC 3.1.3.27), encoded by WP_027243840.1.
- CDP-1,2-dioctadec-11-enoylglycerol + L-Serine → CMP + H+ + Phosphatidylserine (dioctadec-11-enoyl, n-C18:1) in the cytosol. Phosphatidylserine syntase (n-C18:1) (EC 2.7.8.8), no gene assigned.
- H+ + Phosphatidylserine (dioctadec-11-enoyl, n-C18:1) → CO2 + Phosphatidylethanolamine (dioctadec-11-enoyl, n-C18:1) in the cytosol. Phosphatidylserine decarboxylase (n-C18:1) (EC 4.1.1.65), encoded by WP_027243822.1.
- H2O + Octadecanoyl-phosphate (n-C18:1) → 2 H+ + Octadecenoate (n-C18:1) + Phosphate in the cytosol. Acylphosphatase (C18:1), encoded by WP_027243769.1.
- Acetol + H+ + NADH → (R)-Propane-1,2-diol + NAD+ in the cytosol. Aldose reductase (acetol), no gene assigned.
- Sn-Glycero-3-phosphocholine + H2O → Choline + Glycerol 3-phosphate + H+ in the cytosol. Glycerophosphodiester phosphodiesterase (Glycerophosphocholine) (EC 3.1.4.46), encoded by WP_027245992.1.
- Dodecanoyl-ACP (n-C12:0ACP) + Glycerol 3-phosphate → 1-dodecanoyl-sn-glycerol 3-phosphate + Acyl carrier protein in the cytosol. Glycerol-3-phosphate acyltransferase (C12:0) (EC 2.3.1.15), encoded by WP_027243721.1 or WP_027244582.1.
- Glycerol 3-phosphate + Myristoyl-ACP (n-C14:0ACP) → 1-tetradecanoyl-sn-glycerol 3-phosphate + Acyl carrier protein in the cytosol. Glycerol-3-phosphate acyltransferase (C14:0) (EC 2.3.1.15), encoded by WP_027243721.1.
- Glycerol 3-phosphate + Palmitoyl-ACP (n-C16:0ACP) → 1-hexadecanoyl-sn-glycerol 3-phosphate + Acyl carrier protein in the cytosol. Glycerol-3-phosphate acyltransferase (C16:0) (EC 2.3.1.15), encoded by WP_027243721.1 or WP_027244582.1.
- Glycerol 3-phosphate + Cis-hexadec-9-enoyl-[acyl-carrier protein] (n-C16:1) → 1-hexadec-9-enoyl-sn-glycerol 3-phosphate + Acyl carrier protein in the cytosol. Glycerol-3-phosphate acyltransferase (C16:1) (EC 2.3.1.15), encoded by WP_027243721.1 or WP_027244582.1.
- Glycerol 3-phosphate + Octadecanoyl-ACP (n-C18:0ACP) → 1-octadecanoyl-sn-glycerol 3-phosphate + Acyl carrier protein in the cytosol. Glycerol-3-phosphate acyltransferase (C18:0) (EC 2.3.1.15), encoded by WP_027243721.1 or WP_027244582.1.
- Glycerol 3-phosphate + Cis-octadec-11-enoyl-[acyl-carrier protein] (n-C18:1) → 1-octadec-11-enoyl-sn-glycerol 3-phosphate + Acyl carrier protein in the cytosol. Glycerol-3-phosphate acyltransferase (C18:1) (EC 2.3.1.15), encoded by WP_027243721.1 or WP_027244582.1.
- Glycerol 3-phosphate + NAD+ ⇌ Dihydroxyacetone phosphate + H+ + NADH in the cytosol. Glycerol-3-phosphate dehydrogenase (NAD) (EC 1.1.1.94), encoded by WP_027245195.1.
- Dihydroxyacetone phosphate + H+ + NADPH → Glycerol 3-phosphate + NADP+ in the cytosol. Glycerol-3-phosphate dehydrogenase (NADP) (EC 1.1.1.94), encoded by WP_027245195.1.
- Glycerophosphoserine + H2O → Glycerol 3-phosphate + H+ + L-Serine in the cytosol. Glycerophosphodiester phosphodiesterase (Glycerophosphoserine) (EC 3.1.4.46), encoded by WP_027245992.1.
- Glycerophosphoglycerol + H2O → Glycerol + Glycerol 3-phosphate + H+ in the cytosol. Glycerophosphodiester phosphodiesterase (Glycerophosphoglycerol) (EC 3.1.4.46), encoded by WP_027245992.1.
- Sn-Glycero-3-phospho-1-inositol + H2O → Glycerol 3-phosphate + H+ + Myo-Inositol in the cytosol. Glycerophosphodiester phosphodiesterase (Glycerophosphoinositol) (EC 3.1.4.44), encoded by WP_027245992.1.
- 2-Acyl-sn-glycero-3-phosphoethanolamine (n-C16:0) + H2O → Sn-Glycero-3-phosphoethanolamine + H+ + Hexadecanoate (n-C16:0) in the cytosol. Lysophospholipase L2 (2-acylglycerophosphoethanolamine, n-C16:0) (EC 3.1.1.5), encoded by WP_027243494.1.
- Sn-Glycero-3-phosphoethanolamine + H2O → Ethanolamine + Glycerol 3-phosphate + H+ in the cytosol. Glycerophosphodiester phosphodiesterase (Glycerophosphoethanolamine) (EC 3.1.4.46), encoded by WP_027245992.1.
- 2-Acyl-sn-glycero-3-phosphoethanolamine (n-C18:0) + H2O → Sn-Glycero-3-phosphoethanolamine + H+ + Octadecanoate (n-C18:0) in the cytosol. Lysophospholipase L2 (2-acylglycerophosphoethanolamine, n-C18:0) (EC 3.1.1.5), encoded by WP_027243494.1.
- H2O + Phosphatidylglycerophosphate (didodecanoyl, n-C12:0) → Phosphatidylglycerol (didodecanoyl, n-C12:0) + Phosphate in the periplasm. Phosphatidylglycerol phosphate phosphatase (periplasm, n-C14:0) (EC 3.1.3.27), encoded by WP_027243840.1.
- 2 Phosphatidylglycerol (didodecanoyl, n-C12:0) ⇌ Cardiolipin (tetradodecanoyl, n-C12:0) + Glycerol in the periplasm. Cardiolipin synthase (periplasmic, n-C12:0), encoded by WP_027243939.1 or WP_027245737.1.
- Cardiolipin (tetradodecanoyl, n-C12:0) + H2O → H+ + 1,2-didodecanoyl-sn-glycerol 3-phosphate + Phosphatidylglycerol (didodecanoyl, n-C12:0) in the periplasm. Cardiolipin hydrolase (periplasm, n-C12:0), no gene assigned.
- H2O + 1,2-didodecanoyl-sn-glycerol 3-phosphate → 1-dodecanoyl-sn-glycerol 3-phosphate + Dodecanoate (n-C12:0) + H+ in the periplasm. Phospholipase A2 (phosphatidate, n-C12:0) (periplasm) (EC 3.1.1.4), no gene assigned.
- 1-dodecanoyl-sn-glycerol 3-phosphate + H2O → Dodecanoate (n-C12:0) + Glycerol 3-phosphate + H+ in the periplasm. Lysophospholipase L1 (2-acylglycerophosphotidate, n-C12:0) (periplasm) (EC 3.1.1.5), encoded by WP_027245629.1.
- 2 Phosphatidylglycerol (ditetradecanoyl, n-C14:0) ⇌ Cardiolipin (tetratetradecanoyl, n-C14:0) + Glycerol in the periplasm. Cardiolipin synthase (periplasmic, n-C14:0), encoded by WP_027245737.1.
- Cardiolipin (tetratetradecanoyl, n-C14:0) + H2O → H+ + 1,2-ditetradecanoyl-sn-glycerol 3-phosphate + Phosphatidylglycerol (ditetradecanoyl, n-C14:0) in the periplasm. Cardiolipin hydrolase (periplasm, n-C14:0), no gene assigned.
- H2O + 1,2-ditetradecanoyl-sn-glycerol 3-phosphate → 1-tetradecanoyl-sn-glycerol 3-phosphate + H+ + Tetradecanoate (n-C14:0) in the periplasm. Phospholipase A2 (phosphatidate, n-C14:0) (periplasm) (EC 3.1.1.4), no gene assigned.
- 1-tetradecanoyl-sn-glycerol 3-phosphate + H2O → Glycerol 3-phosphate + H+ + Tetradecanoate (n-C14:0) in the periplasm. Lysophospholipase L1 (2-acylglycerophosphotidate, n-C14:0) (periplasm) (EC 3.1.1.5), encoded by WP_027245629.1.
- 2 Phosphatidylglycerol (ditetradec-7-enoyl, n-C14:1) ⇌ Cardiolipin (tetratetradec-7-enoyl, n-C14:1) + Glycerol in the periplasm. Cardiolipin synthase (periplasmic, n-C14:1), encoded by WP_027245737.1.
- Cardiolipin (tetratetradec-7-enoyl, n-C14:1) + H2O → H+ + 1,2-ditetradec-7-enoyl-sn-glycerol 3-phosphate + Phosphatidylglycerol (ditetradec-7-enoyl, n-C14:1) in the periplasm. Cardiolipin hydrolase (periplasm, n-C14:1), no gene assigned.
- H2O + 1,2-ditetradec-7-enoyl-sn-glycerol 3-phosphate → 1-tetradec-7-enoyl-sn-glycerol 3-phosphate + H+ + Tetradecenoate (n-C14:1) in the periplasm. Phospholipase A2 (phosphatidate, n-C14:1) (periplasm) (EC 3.1.1.4), no gene assigned.
- 1-tetradec-7-enoyl-sn-glycerol 3-phosphate + H2O → Glycerol 3-phosphate + H+ + Tetradecenoate (n-C14:1) in the periplasm. Lysophospholipase L1 (2-acylglycerophosphotidate, n-C14:1) (periplasm) (EC 3.1.1.5), encoded by WP_027245629.1.
- 2 Phosphatidylglycerol (dihexadecanoyl, n-C16:0) ⇌ Cardiolipin (tetrahexadecanoyl, n-C16:0) + Glycerol in the periplasm. Cardiolipin synthase (periplasmic, n-C16:0), encoded by WP_027243939.1 or WP_027245737.1.
- Cardiolipin (tetrahexadecanoyl, n-C16:0) + H2O → H+ + 1,2-dihexadecanoyl-sn-glycerol 3-phosphate + Phosphatidylglycerol (dihexadecanoyl, n-C16:0) in the periplasm. Cardiolipin hydrolase (periplasm, n-C16:0), no gene assigned.
- H2O + 1,2-dihexadecanoyl-sn-glycerol 3-phosphate → 1-hexadecanoyl-sn-glycerol 3-phosphate + H+ + Hexadecanoate (n-C16:0) in the periplasm. Phospholipase A2 (phosphatidate, n-C16:0) (periplasm) (EC 3.1.1.4), no gene assigned.
- 1-hexadecanoyl-sn-glycerol 3-phosphate + H2O → Glycerol 3-phosphate + H+ + Hexadecanoate (n-C16:0) in the periplasm. Lysophospholipase L1 (2-acylglycerophosphotidate, n-C16:0) (periplasm) (EC 3.1.1.5), encoded by WP_027245629.1.
- H2O + Phosphatidylglycerol (dihexadecanoyl, n-C16:0) → 1-Acyl-sn-glycero-3-phosphoglycerol (n-C16:0) + H+ + Hexadecanoate (n-C16:0) in the periplasm. Phospholipase A2 (phosphatidylglycerol, n-C16:0) (periplasm), no gene assigned.
- 1-Acyl-sn-glycero-3-phosphoglycerol (n-C16:0) + H2O → Glycerophosphoglycerol + H+ + Hexadecanoate (n-C16:0) in the periplasm. Lysophospholipase L1 (2-acylglycerophosphoglycerol, n-C16:0) (periplasm), encoded by WP_027245629.1.
- 2 Phosphatidylglycerol (dihexadec-9-enoyl, n-C16:1) ⇌ Cardiolipin (tetrahexadec-9-enoyl, n-C16:1) + Glycerol in the periplasm. Cardiolipin synthase (periplasmic, n-C16:1), encoded by WP_027243939.1 or WP_027245737.1.
- Cardiolipin (tetrahexadec-9-enoyl, n-C16:1) + H2O → H+ + 1,2-dihexadec-9-enoyl-sn-glycerol 3-phosphate + Phosphatidylglycerol (dihexadec-9-enoyl, n-C16:1) in the periplasm. Cardiolipin hydrolase (periplasm, n-C16:1), no gene assigned.
- H2O + 1,2-dihexadec-9-enoyl-sn-glycerol 3-phosphate → 1-hexadec-9-enoyl-sn-glycerol 3-phosphate + H+ + Hexadecenoate (n-C16:1) in the periplasm. Phospholipase A2 (phosphatidate, n-C16:1) (periplasm), no gene assigned.
- 1-hexadec-9-enoyl-sn-glycerol 3-phosphate + H2O → Glycerol 3-phosphate + H+ + Hexadecenoate (n-C16:1) in the periplasm. Lysophospholipase L1 (2-acylglycerophosphotidate, n-C16:1) (periplasm), encoded by WP_027245629.1.
- 2 Phosphatidylglycerol (dioctadecanoyl, n-C18:0) ⇌ Cardiolipin (tetraoctadecanoyl, n-C18:0) + Glycerol in the periplasm. Cardiolipin synthase (periplasmic, n-C18:0), encoded by WP_027243939.1 or WP_027245737.1.
- Cardiolipin (tetraoctadecanoyl, n-C18:0) + H2O → H+ + 1,2-dioctadecanoyl-sn-glycerol 3-phosphate + Phosphatidylglycerol (dioctadecanoyl, n-C18:0) in the periplasm. Cardiolipin hydrolase (periplasm, n-C18:0), no gene assigned.
- H2O + 1,2-dioctadecanoyl-sn-glycerol 3-phosphate → 1-octadecanoyl-sn-glycerol 3-phosphate + H+ + Octadecanoate (n-C18:0) in the periplasm. Phospholipase A2 (phosphatidate, n-C18:0) (periplasm) (EC 3.1.1.4), no gene assigned.
- 1-octadecanoyl-sn-glycerol 3-phosphate + H2O → Glycerol 3-phosphate + H+ + Octadecanoate (n-C18:0) in the periplasm. Lysophospholipase L1 (2-acylglycerophosphotidate, n-C18:0) (periplasm) (EC 3.1.1.5), encoded by WP_027245629.1.
- 2 Phosphatidylglycerol (dioctadec-11-enoyl, n-C18:1) ⇌ Cardiolipin (tetraoctadec-11-enoyl, n-C18:1) + Glycerol in the periplasm. Cardiolipin synthase (periplasmic, n-C18:1), encoded by WP_027243939.1 or WP_027245737.1.
- Cardiolipin (tetraoctadec-11-enoyl, n-C18:1) + H2O → H+ + 1,2-dioctadec-11-enoyl-sn-glycerol 3-phosphate + Phosphatidylglycerol (dioctadec-11-enoyl, n-C18:1) in the periplasm. Cardiolipin hydrolase (periplasm, n-C18:1), no gene assigned.
- H2O + 1,2-dioctadec-11-enoyl-sn-glycerol 3-phosphate → 1-octadec-11-enoyl-sn-glycerol 3-phosphate + H+ + Octadecenoate (n-C18:1) in the periplasm. Phospholipase A2 (phosphatidate, n-C18:1) (periplasm), no gene assigned.
- 1-octadec-11-enoyl-sn-glycerol 3-phosphate + H2O → Glycerol 3-phosphate + H+ + Octadecenoate (n-C18:1) in the periplasm. Lysophospholipase L1 (2-acylglycerophosphotidate, n-C18:1) (periplasm), encoded by WP_027245629.1.
- H2O + Phosphatidylglycerophosphate (ditetradecanoyl, n-C14:0) → Phosphatidylglycerol (ditetradecanoyl, n-C14:0) + Phosphate in the periplasm. Phosphatidylglycerol phosphate phosphatase (periplasm, n-C14:0), encoded by WP_027243840.1.
- H2O + Phosphatidylglycerophosphate (ditetradec-7-enoyl, n-C14:1) → Phosphatidylglycerol (ditetradec-7-enoyl, n-C14:1) + Phosphate in the periplasm. Phosphatidylglycerol phosphate phosphatase (periplasm, n-C14:1), encoded by WP_027243840.1.
- H2O + Phosphatidylglycerophosphate (dihexadecanoyl, n-C16:0) → Phosphatidylglycerol (dihexadecanoyl, n-C16:0) + Phosphate in the periplasm. Phosphatidylglycerol phosphate phosphatase (periplasm, n-C16:0) (EC 3.1.3.27), encoded by WP_027243840.1.
- H2O + Phosphatidylglycerophosphate (dihexadec-9-enoyl, n-C16:1) → Phosphatidylglycerol (dihexadec-9-enoyl, n-C16:1) + Phosphate in the periplasm. Phosphatidylglycerol phosphate phosphatase (periplasm, n-C16:1) (EC 3.1.3.27), encoded by WP_027243840.1.
- H2O + Phosphatidylglycerophosphate (dioctadecanoyl, n-C18:0) → Phosphatidylglycerol (dioctadecanoyl, n-C18:0) + Phosphate in the periplasm. Phosphatidylglycerol phosphate phosphatase (periplasm, n-C18:0) (EC 3.1.3.27), encoded by WP_027243840.1.
- H2O + Phosphatidylglycerophosphate (dioctadec-11-enoyl, n-C18:1) → Phosphatidylglycerol (dioctadec-11-enoyl, n-C18:1) + Phosphate in the periplasm. Phosphatidylglycerol phosphate phosphatase (periplasm, n-C18:1) (EC 3.1.3.27), encoded by WP_027243840.1.
- H2O + Phosphatidylethanolamine (ditetradec-7-enoyl, n-C14:1) → 2-Acyl-sn-glycero-3-phosphoethanolamine (n-C14:1) + H+ + Tetradecenoate (n-C14:1) in the periplasm. Phospholipase A1 (phosphatidylethanolamine, n-C14:1) (periplasm), no gene assigned.
- H2O + Phosphatidylethanolamine (dihexadecanoyl, n-C16:0) → 2-Acyl-sn-glycero-3-phosphoethanolamine (n-C16:0) + H+ + Hexadecanoate (n-C16:0) in the periplasm. Phospholipase A1 (phosphatidylethanolamine, n-C16:0) (periplasm) (EC 3.1.1.32), no gene assigned.
- H2O + Phosphatidylethanolamine (didodecanoyl, n-C12:0) → 1-Acyl-sn-glycero-3-phosphoethanolamine (n-C12:0) + Dodecanoate (n-C12:0) + H+ in the periplasm. Phospholipase A2 (phosphatidylethanolamine, n-C12:0) (periplasm), no gene assigned.
- 1-Acyl-sn-glycero-3-phosphoethanolamine (n-C12:0) + H2O → Dodecanoate (n-C12:0) + Sn-Glycero-3-phosphoethanolamine + H+ in the periplasm. Lysophospholipase L1 (2-acylglycerophosphoethanolamine, n-C12:0) (periplasm), encoded by WP_027245629.1.
- H2O + Phosphatidylethanolamine (ditetradecanoyl, n-C14:0) → 1-Acyl-sn-glycero-3-phosphoethanolamine (n-C14:0) + H+ + Tetradecanoate (n-C14:0) in the periplasm. Phospholipase A2 (phosphatidylethanolamine, n-C14:0) (periplasm), no gene assigned.
- 1-Acyl-sn-glycero-3-phosphoethanolamine (n-C14:0) + H2O → Sn-Glycero-3-phosphoethanolamine + H+ + Tetradecanoate (n-C14:0) in the periplasm. Lysophospholipase L1 (2-acylglycerophosphoethanolamine, n-C14:0) (periplasm), encoded by WP_027245629.1.
- H2O + Phosphatidylethanolamine (dihexadec-9enoyl, n-C16:1) → 1-Acyl-sn-glycero-3-phosphoethanolamine (n-C16:1) + H+ + Hexadecenoate (n-C16:1) in the periplasm. Phospholipase A2 (phosphatidylethanolamine, n-C16:1) (periplasm), no gene assigned.
- 1-Acyl-sn-glycero-3-phosphoethanolamine (n-C16:1) + H2O → Sn-Glycero-3-phosphoethanolamine + H+ + Hexadecenoate (n-C16:1) in the periplasm. Lysophospholipase L1 (2-acylglycerophosphoethanolamine, n-C16:1) (periplasm), encoded by WP_027245629.1.
- H2O + Phosphatidylethanolamine (dioctadecanoyl, n-C18:0) → 1-Acyl-sn-glycero-3-phosphoethanolamine (n-C18:0) + H+ + Octadecanoate (n-C18:0) in the periplasm. Phospholipase A2 (phosphatidylethanolamine, n-C18:0) (periplasm), no gene assigned.
- 1-Acyl-sn-glycero-3-phosphoethanolamine (n-C18:0) + H2O → Sn-Glycero-3-phosphoethanolamine + H+ + Octadecanoate (n-C18:0) in the periplasm. Lysophospholipase L1 (2-acylglycerophosphoethanolamine, n-C18:0) (periplasm), encoded by WP_027245629.1.
- H2O + Phosphatidylethanolamine (dioctadec-11-enoyl, n-C18:1) → 1-Acyl-sn-glycero-3-phosphoethanolamine (n-C18:1) + H+ + Octadecenoate (n-C18:1) in the periplasm. Phospholipase A2 (phosphatidylethanolamine, n-C18:1) (periplasm), no gene assigned.
- 1-Acyl-sn-glycero-3-phosphoethanolamine (n-C18:1) + H2O → Sn-Glycero-3-phosphoethanolamine + H+ + Octadecenoate (n-C18:1) in the periplasm. Lysophospholipase L1 (2-acylglycerophosphoethanolamine, n-C18:1) (periplasm), encoded by WP_027245629.1.

Genes: WP_027243721.1, WP_005982462.1, WP_008553401.1, WP_027244637.1, WP_027243769.1, WP_027243939.1, WP_027245737.1, WP_008556211.1, WP_027244582.1, WP_027245195.1, WP_027245992.1, WP_027245629.1, WP_027243494.1, WP_027243840.1, WP_008554844.1, WP_027243822.1, WP_008553508.1

Subsystem: Glycerophospholipid metabolism